Disease: spermatogenic failure 101
Species: Mus musculus
Database: Rat Genome Database disease ontology annotations
Description: A spermatogenic failure characterized by male infertility due to nonobstructive azoospermia that has material basis in homozygous or compound heterozygous mutation in the ATG4D gene on chromosome 19p13.
Identifier: DOID:0070730
Synonyms: SPGF101
Parent terms: is a autosomal recessive disease; is a spermatogenic failure
Evidence codes: ISO sequence orthology

Genes annotated directly (1):
- Atg4d (autophagy related 4D, cysteine peptidase): ISO from ClinVar; ISO from OMIM
